Protein biosynthesis > translation elongation > eEF2 mRNA-translocation factor activity > regulatory eEF2 diphthamide-modification
Actinidia chinensis, MapMan bin assignment (PLAZA 5.0)

Identifier: 17.5.2.2
Parent bin: Protein biosynthesis > translation elongation > eEF2 mRNA-translocation factor activity
Child terms with annotated genes: Protein biosynthesis > translation elongation > eEF2 mRNA-translocation factor activity > regulatory eEF2 diphthamide-modification > diphthamide biosynthesis protein (DPH1) (2); Protein biosynthesis > translation elongation > eEF2 mRNA-translocation factor activity > regulatory eEF2 diphthamide-modification > diphthamide biosynthesis protein (DPH2) (1); Protein biosynthesis > translation elongation > eEF2 mRNA-translocation factor activity > regulatory eEF2 diphthamide-modification > diphthamide biosynthesis chaperone (DPH3) (3); Protein biosynthesis > translation elongation > eEF2 mRNA-translocation factor activity > regulatory eEF2 diphthamide-modification > diphthamide biosynthesis co-chaperone (DPH4) (1); Protein biosynthesis > translation elongation > eEF2 mRNA-translocation factor activity > regulatory eEF2 diphthamide-modification > diphthine methyl ester synthase (DPH5) (1); Protein biosynthesis > translation elongation > eEF2 mRNA-translocation factor activity > regulatory eEF2 diphthamide-modification > diphthamide synthetase (DPH6) (1); Protein biosynthesis > translation elongation > eEF2 mRNA-translocation factor activity > regulatory eEF2 diphthamide-modification > diphthine amidation accessory protein (DPH7) (1)

Protein biosynthesis > translation elongation > eEF2 mRNA-translocation factor activity > regulatory eEF2 diphthamide-modification > diphthamide biosynthesis protein (DPH1) (2):
- Actinidia29280
- Actinidia01333

Protein biosynthesis > translation elongation > eEF2 mRNA-translocation factor activity > regulatory eEF2 diphthamide-modification > diphthamide biosynthesis protein (DPH2) (1):
Actinidia27108

Protein biosynthesis > translation elongation > eEF2 mRNA-translocation factor activity > regulatory eEF2 diphthamide-modification > diphthamide biosynthesis chaperone (DPH3) (3):
- Actinidia00475
- Actinidia03870
- Actinidia37760

Protein biosynthesis > translation elongation > eEF2 mRNA-translocation factor activity > regulatory eEF2 diphthamide-modification > diphthamide biosynthesis co-chaperone (DPH4) (1):
- Actinidia22618

Protein biosynthesis > translation elongation > eEF2 mRNA-translocation factor activity > regulatory eEF2 diphthamide-modification > diphthine methyl ester synthase (DPH5) (1):
Actinidia15413

Protein biosynthesis > translation elongation > eEF2 mRNA-translocation factor activity > regulatory eEF2 diphthamide-modification > diphthamide synthetase (DPH6) (1):
Actinidia39994

Protein biosynthesis > translation elongation > eEF2 mRNA-translocation factor activity > regulatory eEF2 diphthamide-modification > diphthine amidation accessory protein (DPH7) (1):
- Actinidia19108
